Pyrimidine catabolism in Enterococcus faecalis ERR1203927
Subsystem of AGORA2 Enterococcus faecalis ERR1203927, a genome-scale metabolic model of Enterococcus faecalis ERR1203927, version 2.01. It holds 15 reactions and 11 genes.

1. Cytosine Deaminase (CSND), EC 3.5.4.1
   cytosine + H2O + H+ => Ammonium + uracil  (cytosol)
   Genes: ERR1203927.contigs.RAST.CDS.1413 or ERR1203927.contigs.RAST.CDS.94 or ERR1203927.contigs.RAST.CDS.93 or ERR1203927.contigs.RAST.CDS.1423

2. Pyrimidine-Nucleoside Phosphorylase (Uracil) (PYNP2r), EC 2.4.2.2, 2.4.2.3
   phosphate + Uridine <=> alpha-D-Ribose 1-phosphate + uracil  (cytosol)
   Genes: ERR1203927.contigs.RAST.CDS.1010

3. pyrimidine nucleoside phosphorylase cytosine (PYNP1r), EC 2.4.2.2
   cytosine + alpha-D-Ribose 1-phosphate <=> Cytidine + phosphate  (cytosol)
   Genes: ERR1203927.contigs.RAST.CDS.1010

4. Cytidine Deaminase (CYTD), EC 3.5.4.5
   Cytidine + H2O + H+ => Ammonium + Uridine  (cytosol)
   Genes: ERR1203927.contigs.RAST.CDS.1008

5. DCMP Deaminase (DCMPDA), EC 3.5.4.12
   dCMP + H2O + H+ <=> dUMP + Ammonium  (cytosol)
   Genes: ERR1203927.contigs.RAST.CDS.2667

6. 5-Nucleotidase (dUMP) (NTD1), EC 3.1.3.5, 3.1.3.89
   dUMP + H2O => Deoxyuridine + phosphate  (cytosol)
   Genes: ERR1203927.contigs.RAST.CDS.1072 or ERR1203927.contigs.RAST.CDS.1073

7. Dihydropyrimidinase (5, 6-Dihydrouracil) (DHPM1), EC 3.5.2.2
   5,6-dihydrouracil + H2O => N-carbamoyl-beta-alaninate + H+  (cytosol)
   Genes: ERR1203927.contigs.RAST.CDS.2585

8. Dihydropyrimidinase (Dihydrothymine) (DHPM2), EC 3.5.2.2
   5,6-dihydrothymine + H2O => 3-Ureidoisobutyrate + H+  (cytosol)
   Genes: ERR1203927.contigs.RAST.CDS.2585

9. DUTP Diphosphatase (DUTPDP), EC 3.6.1.-, 3.6.1.23, 3.6.1.9
   dUTP + H2O => dUMP + H+ + Diphosphate  (cytosol)
   Genes: ERR1203927.contigs.RAST.CDS.1091

10. 5-Methylcytosine aminohydrolase (MCSNAH1r), EC 3.5.4.1
   5-Methylcytosine + H2O + H+ => Ammonium + Thymine  (cytosol)
   Genes: ERR1203927.contigs.RAST.CDS.94 or ERR1203927.contigs.RAST.CDS.93 or ERR1203927.contigs.RAST.CDS.1413 or ERR1203927.contigs.RAST.CDS.1423

11. 5-Nucleotidase (UMP) (NTD2), EC 3.1.3.5
   H2O + UMP => phosphate + Uridine  (cytosol)
   Genes: ERR1203927.contigs.RAST.CDS.1073 or ERR1203927.contigs.RAST.CDS.1072

12. 5-Nucleotidase (dCMP) (NTD3), EC 3.1.3.5, 3.1.3.89
   dCMP + H2O => Deoxycytidine + phosphate  (cytosol)
   Genes: ERR1203927.contigs.RAST.CDS.1072 or ERR1203927.contigs.RAST.CDS.1073

13. Deoxycytidine Deaminase (DCYTD), EC 3.5.4.5
   Deoxycytidine + H2O + H+ => Deoxyuridine + Ammonium  (cytosol)
   Genes: ERR1203927.contigs.RAST.CDS.1008

14. 5-Nucleotidase (CMP) (NTD4), EC 3.1.3.5, 3.1.3.91
   CMP + H2O => Cytidine + phosphate  (cytosol)
   Genes: ERR1203927.contigs.RAST.CDS.1073 or ERR1203927.contigs.RAST.CDS.1072

15. 5-Nucleotidase (dTMP) (NTD5), EC 3.1.3.35, 3.1.3.5, 3.1.3.89
   dTMP + H2O => phosphate + Thymidine  (cytosol)
   Genes: ERR1203927.contigs.RAST.CDS.1073 or ERR1203927.contigs.RAST.CDS.1072

Genes: ERR1203927.contigs.RAST.CDS.1413, ERR1203927.contigs.RAST.CDS.94, ERR1203927.contigs.RAST.CDS.93, ERR1203927.contigs.RAST.CDS.1423, ERR1203927.contigs.RAST.CDS.1008, ERR1203927.contigs.RAST.CDS.2667, ERR1203927.contigs.RAST.CDS.2585, ERR1203927.contigs.RAST.CDS.1091, ERR1203927.contigs.RAST.CDS.1072, ERR1203927.contigs.RAST.CDS.1073, ERR1203927.contigs.RAST.CDS.1010